LOC_Os06g49840 targets
Oryza sativa Japonica Group, PlantRegMap

Family: MIKC_MADS
Method: promoter motif matches that lie in conserved elements or pass the FunTFBS conservation filter

Targets with a functional binding site (FunTFBS) (59):
LOC_Os04g57310 LOC_Os10g06130 LOC_Os12g03430 LOC_Os12g24330 LOC_Os06g12710 LOC_Os08g02080 LOC_Os04g39970 LOC_Os12g35250 LOC_Os05g29040 LOC_Os11g39540 LOC_Os02g01830 LOC_Os09g27760 LOC_Os09g04520 LOC_Os02g08050 LOC_Os12g17200 LOC_Os01g51440 LOC_Os07g38040 LOC_Os12g03190 LOC_Os04g01160 LOC_Os01g08290 LOC_Os08g01250 LOC_Os05g48610 LOC_Os12g09680 LOC_Os08g39100 LOC_Os02g58580
LOC_Os05g16470 LOC_Os11g22300 LOC_Os03g52594 LOC_Os11g29500 LOC_Os01g20970 LOC_Os08g22610 LOC_Os02g54860 LOC_Os02g15130 LOC_Os02g50740 LOC_Os10g07578 LOC_Os12g06700 LOC_Os11g22270 LOC_Os12g35220 LOC_Os06g40450 LOC_Os08g10480 LOC_Os12g04450 LOC_Os11g35720 LOC_Os05g46350 LOC_Os06g27960 LOC_Os01g37825 LOC_Os12g03110 LOC_Os05g28580 LOC_Os03g63580 LOC_Os11g22260 LOC_Os01g07260
LOC_Os12g36040 LOC_Os01g06160 LOC_Os08g29560 LOC_Os03g14470 LOC_Os10g40360 LOC_Os12g38580 LOC_Os05g39720 LOC_Os09g12720 LOC_Os09g19840

Targets with a motif in a conserved element (154):
LOC_Os01g66290, LOC_Os01g66010, LOC_Os07g37560, LOC_Os08g39980, LOC_Os12g19580, LOC_Os10g32080, LOC_Os03g33650, LOC_Os11g28365, LOC_Os08g21849, LOC_Os07g32280, LOC_Os04g40860, LOC_Os03g57240, LOC_Os09g03890, LOC_Os03g29440, LOC_Os05g33860, LOC_Os03g45870, LOC_Os07g33670, LOC_Os10g38272, LOC_Os02g47560, LOC_Os09g37710, LOC_Os10g21194, LOC_Os01g16230, LOC_Os06g09790, LOC_Os02g15230, LOC_Os11g41990,
LOC_Os11g01250, LOC_Os05g04710, LOC_Os12g10020, LOC_Os02g03900, LOC_Os05g05820, LOC_Os06g09320, LOC_Os10g08006, LOC_Os03g27110, LOC_Os07g05250, LOC_Os11g04935, LOC_Os02g54180, LOC_Os01g51790, LOC_Os02g24000, LOC_Os04g01940, LOC_Os12g34014, LOC_Os04g55510, LOC_Os01g18660, LOC_Os05g40410, LOC_Os12g41200, LOC_Os03g63450, LOC_Os07g25004, LOC_Os10g41689, LOC_Os12g34124, LOC_Os03g04250, LOC_Os08g39270,
LOC_Os09g36520, LOC_Os08g06760, LOC_Os08g15296, LOC_Os11g19764, LOC_Os08g35280, LOC_Os11g26450, LOC_Os10g21398, LOC_Os12g40370, LOC_Os01g61210, LOC_Os08g06478, LOC_Os02g07790, LOC_Os03g19680, LOC_Os06g39704, LOC_Os02g03620, LOC_Os01g12000, LOC_Os12g40860, LOC_Os07g31400, LOC_Os04g16872, LOC_Os11g11850, LOC_Os12g34450, LOC_Os02g26210, LOC_Os04g16742, LOC_Os03g54970, LOC_Os09g29360, LOC_Os12g33620,
LOC_Os09g37240, LOC_Os12g08250, LOC_Os09g16790, LOC_Os07g45420, LOC_Os09g28770, LOC_Os01g66050, LOC_Os04g42210, LOC_Os04g20360, LOC_Os04g42200, LOC_Os10g21192, LOC_Os02g24636, LOC_Os03g47860, LOC_Os06g13070, LOC_Os01g48020, LOC_Os06g26270, LOC_Os04g41450, LOC_Os04g22290, LOC_Os04g35430, LOC_Os10g40170, LOC_Os04g01230, LOC_Os11g29690, ChrSy.fgenesh.gene.29, LOC_Os09g21740, LOC_Os08g15440, LOC_Os08g06450,
LOC_Os02g58600, LOC_Os08g35420, LOC_Os01g34870, LOC_Os08g15248, LOC_Os10g37500, LOC_Os01g56210, LOC_Os05g16000, LOC_Os01g12310, LOC_Os04g44160, LOC_Os06g46434, LOC_Os05g19110, LOC_Os10g41692, LOC_Os11g07550, LOC_Os08g41790, LOC_Os10g21388, LOC_Os12g02120, LOC_Os03g47470, LOC_Os04g34470, LOC_Os07g41694, LOC_Os10g40140, LOC_Os06g33810, LOC_Os08g16940, LOC_Os03g31000, LOC_Os01g48180, LOC_Os10g21322,
LOC_Os02g24612, LOC_Os09g34030, LOC_Os02g24634, LOC_Os11g34200, LOC_Os06g06050, LOC_Os10g21238, LOC_Os04g16734, LOC_Os06g09920, LOC_Os03g03670, LOC_Os05g24210, LOC_Os10g21234, LOC_Os10g32090, LOC_Os02g33944, LOC_Os07g36390, LOC_Os04g16848, LOC_Os10g16960, LOC_Os04g16854, LOC_Os04g16748, LOC_Os01g21830, LOC_Os10g38278, LOC_Os04g54180, LOC_Os11g19770, LOC_Os03g33060, LOC_Os11g13650, LOC_Os12g34054,
LOC_Os01g57940, LOC_Os10g21230, LOC_Os11g11000, LOC_Os09g36260
